AGORA2 Dorea formicigenerans ERR1022384, a genome-scale metabolic model of Dorea formicigenerans ERR1022384: subsystems with one or two reactions

Inositol phosphate metabolism
1. 2-Inosose dehydratase, EC 4.2.1.44
   2-Inosose → D-2,3-Diketo 4-deoxy-epi-inositol + H2O  (cytosol)
   Genes: ERR1022384.contigs.RAST.CDS.1035

Biotin metabolism
1. biotin-carboxyl-carrier-protein:carbon-dioxide ligase (ADP-forming)
   Holocarboxylase (biotin covalent bound to Lys residue of apoC) + ATP + Bicarbonate → ADP + Carboxybiotin-carboxyl-carrier protein + H+ + phosphate  (cytosol)
   Genes: (ERR1022384.contigs.RAST.CDS.1811 or ERR1022384.contigs.RAST.CDS.1822) and (ERR1022384.contigs.RAST.CDS.1823 or ERR1022384.contigs.RAST.CDS.1809) and unknown gene and ERR1022384.contigs.RAST.CDS.1707
2. Biotin synthase, EC 2.8.1.6
   S-Adenosyl-L-methionine + Dethiobiotin + Sulfur → Biotin + 5-Deoxyadenosine + H+ + L-methionine  (cytosol)
   Genes: ERR1022384.contigs.RAST.CDS.1148

Benzoate degradation
1. 4-carboxymuconolactone decarboxylase, EC 4.1.1.44
   2-Carboxy-2,5-dihydro-5-oxofuran-2-acetate + H+ → 5-Oxo-4,5-dihydrofuran-2-acetate + CO2  (cytosol)
   Genes: ERR1022384.contigs.RAST.CDS.558

Nucleotide sugar metabolism
1. Glucose-1-Phosphate Thymidylyltransferase, EC 2.7.7.24
   dTTP + D-Glucose 1-phosphate + H+ → dTDP-glucose(2-) + Diphosphate  (cytosol)
   Genes: ERR1022384.contigs.RAST.CDS.1936
2. DTDPglucose 4, 6-Dehydratase, EC 4.2.1.46
   dTDP-glucose(2-) → dTDP-4-dehydro-6-deoxy-alpha-D-glucose(2-) + H2O  (cytosol)
   Genes: ERR1022384.contigs.RAST.CDS.1937

tRNA Charging
1. glutamyl-tRNA reductase, EC 1.2.1.70
   L-Glutamyl-tRNA(Glu) + H+ + NADPH → L-Glutamate 1-semialdehyde + NADP+ + tRNA (Glu)  (cytosol)
2. Glutamyl-tRNA synthetase, EC 6.1.1.17
   ATP + L-glutamate + tRNA (Glu) → AMP + L-Glutamyl-tRNA(Glu) + Diphosphate  (cytosol)
   Genes: ERR1022384.contigs.RAST.CDS.313

Tetrahydrobiopterin metabolism
1. GTP Cyclohydrolase I, EC 3.5.4.16
   GTP + H2O → 7,8-dihydroneopterin 3-triphosphate(4-) + Formate + H+  (cytosol)
   Genes: ERR1022384.contigs.RAST.CDS.761

Miscellaneous
1. Carboxylic Acid Dissociation, EC 4.2.1.1
   CO2 + H2O ⇌ H+ + Bicarbonate  (cytosol)

Squalene and cholesterol synthesis
1. Isopentenyl-Diphosphate D-Isomerase, EC 5.3.3.2
   Isopentenyl diphosphate ⇌ Dimethylallyl diphosphate  (cytosol)
   Genes: ERR1022384.contigs.RAST.CDS.2922

Butanoate metabolism
1. acetoacetyl-CoA reductase reversible
   Acetoacetyl-CoA + H+ + NADPH → (S)-3-hydroxybutanoyl-CoA(4-) + NADP+  (cytosol)
   Genes: ERR1022384.contigs.RAST.CDS.2850

Oxidative phosphorylation
1. Inorganic Diphosphatase, EC 3.6.1.1
   H2O + Diphosphate → H+ + 2 phosphate  (cytosol)
   Genes: ERR1022384.contigs.RAST.CDS.828

Lipoate metabolism
1. RE1944, EC 2.3.1.65
   ATP + Lipoate ⇌ lipoyl-AMP(1-) + Diphosphate  (cytosol)
   Genes: ERR1022384.contigs.RAST.CDS.1370

Selenoamino acid metabolism
1. Selenophosphate Synthase, EC 2.7.9.3
   ATP + H2O + Selenide → AMP + phosphate + Selenophosphate  (cytosol)
   Genes: ERR1022384.contigs.RAST.CDS.931

Lipopolysaccharide biosynthesis
1. dTDP-4-dehydrorhamnose reductase, reversible, EC 1.1.1.133
   dTDP-4-dehydro-6-deoxy-L-mannose(2-) + H+ + NADPH ⇌ dTDP-L-rhamnose + NADP+  (cytosol)
   Genes: ERR1022384.contigs.RAST.CDS.1938

ROS detoxification
1. hydrogen peroxide reductase (thioredoxin), EC 1.11.1.7
   Hydrogen peroxide + Reduced thioredoxin → 2 H2O + Oxidized thioredoxin  (cytosol)
   Genes: ERR1022384.contigs.RAST.CDS.1855 or ERR1022384.contigs.RAST.CDS.74 or ERR1022384.contigs.RAST.CDS.198 or ERR1022384.contigs.RAST.CDS.1056 or ERR1022384.contigs.RAST.CDS.594 or ERR1022384.contigs.RAST.CDS.2096 or ERR1022384.contigs.RAST.CDS.1851

Sulfur metabolism
1. Thioredoxin reductase (EC 1.8.1.9)
   H+ + NADPH + Oxidized thioredoxin ⇌ NADP+ + Reduced thioredoxin  (cytosol)
   Genes: ERR1022384.contigs.RAST.CDS.595 or ERR1022384.contigs.RAST.CDS.75 or ERR1022384.contigs.RAST.CDS.1856